Organism: Crocosphaera subtropica ATCC 51142. Proteins placed by automatic annotation (unreviewed entries).

Sub-pathway: AMP from ADP
Step 1 of 1: adenylate kinase (EC 2.7.4.3). Genes: adk (cce_4034, B1WQT0)
  AMP + ATP = 2 ADP [RHEA:12973]

Pathway: AMP biosynthesis via salvage pathway (purine metabolism) in Crocosphaera subtropica ATCC 51142.
